Methylation pathways
Organism: Equus caballus. WikiPathways WP704.
This pathway was inferred from Homo sapiens pathway WP704.gpml (WP704_r137145) with a 100.0% conversion rate.
Classified as: classic metabolic pathway; protein modification pathway

This pathway describes the addition of methyl groups to small molecules. SAM, S-Adenosyl methionine, is utilized as a methyl donor and SAH is produced. This process is important in drug metabolism.

Proteins on this pathway have targeted assays available via the CPTAC Assay Portal.

Interactions (the order is not curated; it follows the arrows of the diagram):
1. ATP leads to Phosphate
2. L-Methionine leads to S-Adenosylmethionine (promoted by MAT1A:MAT2A:MAT2B complex)
3. L-Methionine leads to S-Adenosylmethionine
4. S-Adenosylmethionine leads to S-Adenosylhomocysteine
5. Substrate leads to O-methylated substrate (promoted by COMT)
6. Substrate leads to N-methylated substrate (promoted by PNMT:HNMT:INMT:NNMT complex)
7. Substrate leads to S-methylated substrate (promoted by TPMT)

Genes and proteins (9): MAT1A, MAT2A, TPMT, PNMT, MAT2B, HNMT, INMT, NNMT, COMT

Metabolites: N-methylated substrate, Phosphate (HMDB0001429), S-Adenosylhomocysteine (HMDB0000939), S-methylated substrate, Substrate, O-methylated substrate, S-Adenosylmethionine (HMDB0001185), ATP (HMDB0000538), L-Methionine (HMDB0000696)

Diagram labels: SAM synthesis (co-substrate); O-methylation; N-methylation; S-methylation
References:
- Testa B et al. (2008) The biochemistry of drug metabolism--an introduction: part 4. reactions of conjugation and their enzymes. Chem Biodivers. PMID 19035562
- Weinshilboum RM (2006) Pharmacogenomics: catechol O-methyltransferase to thiopurine S-methyltransferase. Cell Mol Neurobiol. PMID 16807786